One subsystem of EMBL GEMs Desulfobacter curvatus DSM 3379, a genome-scale metabolic model of Desulfobacter curvatus DSM 3379: 111 reactions and 16 genes.
The model file names no subsystems; reactions are grouped by the subsystem or pathway that their identifiers have in BiGG, VMH, KEGG or MetaCyc, so a group may be only a fragment of its pathway.

reaction | equation | compartment | EC | gene rule | PMID
Glycerophosphodiester phosphodiesterase (Glycerophosphoglycerol) | Glycerophosphoglycerol + H2O -> Glycerol + Glycerol 3-phosphate + H+ | cytosol | 3.1.4.46 | WP_020585565.1 or WP_020589364.1 | -
Glycerol-3-phosphate acyltransferase (C12:0) | Dodecanoyl-ACP (n-C12:0ACP) + Glycerol 3-phosphate -> 1-dodecanoyl-sn-glycerol 3-phosphate + Acyl carrier protein | cytosol | 2.3.1.15 | WP_020588991.1 or (WP_020586826.1 and WP_020588991.1) | -
1-tetradecanoyl-sn-glycerol 3-phosphate O-acyltransferase (n-C12:0) | 1-dodecanoyl-sn-glycerol 3-phosphate + Dodecanoyl-ACP (n-C12:0ACP) -> Acyl carrier protein + 1,2-didodecanoyl-sn-glycerol 3-phosphate | cytosol | 2.3.1.51 | WP_020586363.1 or WP_020588792.1 | -
CDP-diacylglycerol synthetase (n-C12:0) | CTP + H+ + 1,2-didodecanoyl-sn-glycerol 3-phosphate -> CDP-1,2-didodecanoylglycerol + Diphosphate | cytosol | 2.7.7.41 | WP_020588377.1 | -
Phosphatidylglycerol synthase (n-C12:0) | CDP-1,2-didodecanoylglycerol + Glycerol 3-phosphate -> CMP + H+ + Phosphatidylglycerophosphate (didodecanoyl, n-C12:0) | cytosol | 2.7.8.5 | - | -
Phosphatidylglycerol phosphate phosphatase (n-C14:0) | H2O + Phosphatidylglycerophosphate (didodecanoyl, n-C12:0) -> Phosphatidylglycerol (didodecanoyl, n-C12:0) + Phosphate | cytosol | 3.1.3.27 | WP_020587226.1 | -
Phosphatidylserine syntase (n-C12:0) | CDP-1,2-didodecanoylglycerol + L-Serine -> CMP + H+ + Phosphatidylserine (didodecanoyl, n-C12:0) | cytosol | 2.7.8.8 | WP_020585929.1 or WP_020588355.1 | -
Phosphatidylserine decarboxylase (n-C12:0) | H+ + Phosphatidylserine (didodecanoyl, n-C12:0) -> CO2 + Phosphatidylethanolamine (didodecanoyl, n-C12:0) | cytosol | 4.1.1.65 | WP_020587905.1 or WP_020589170.1 | -
Glycerol-3-phosphate acyltransferase (C14:0) | Glycerol 3-phosphate + Myristoyl-ACP (n-C14:0ACP) -> 1-tetradecanoyl-sn-glycerol 3-phosphate + Acyl carrier protein | cytosol | 2.3.1.15 | WP_020588991.1 or (WP_020586826.1 and WP_020588991.1) | -
1-tetradecanoyl-sn-glycerol 3-phosphate O-acyltransferase (n-C14:0) | 1-tetradecanoyl-sn-glycerol 3-phosphate + Myristoyl-ACP (n-C14:0ACP) -> Acyl carrier protein + 1,2-ditetradecanoyl-sn-glycerol 3-phosphate | cytosol | 2.3.1.51 | WP_020586363.1 or WP_020588792.1 | -
CDP-diacylglycerol synthetase (n-C14:0) | CTP + H+ + 1,2-ditetradecanoyl-sn-glycerol 3-phosphate -> CDP-1,2-ditetradecanoylglycerol + Diphosphate | cytosol | 2.7.7.41 | WP_020588377.1 | -
Phosphatidylglycerol synthase (n-C14:0) | CDP-1,2-ditetradecanoylglycerol + Glycerol 3-phosphate -> CMP + H+ + Phosphatidylglycerophosphate (ditetradecanoyl, n-C14:0) | cytosol | - | - | -
Phosphatidylglycerol phosphate phosphatase (n-C14:0) | H2O + Phosphatidylglycerophosphate (ditetradecanoyl, n-C14:0) -> Phosphatidylglycerol (ditetradecanoyl, n-C14:0) + Phosphate | cytosol | - | WP_020587226.1 | -
Phosphatidylserine syntase (n-C14:0) | CDP-1,2-ditetradecanoylglycerol + L-Serine -> CMP + H+ + Phosphatidylserine (ditetradecanoyl, n-C14:0) | cytosol | - | WP_020585929.1 | -
Phosphatidylserine decarboxylase (n-C14:0) | H+ + Phosphatidylserine (ditetradecanoyl, n-C14:0) -> CO2 + Phosphatidylethanolamine (ditetradecanoyl, n-C14:0) | cytosol | - | WP_020587905.1 or WP_020589170.1 | -
Glycerol-3-phosphate acyltransferase (C14:1) | Glycerol 3-phosphate + Cis-tetradec-7-enoyl-[acyl-carrier protein] (n-C14:1) -> 1-tetradec-7-enoyl-sn-glycerol 3-phosphate + Acyl carrier protein | cytosol | 2.3.1.15 | WP_020588991.1 or (WP_020586826.1 and WP_020588991.1) | -
1-tetradec-7-enoyl-sn-glycerol 3-phosphate O-acyltransferase (n-C14:1) | 1-tetradec-7-enoyl-sn-glycerol 3-phosphate + Cis-tetradec-7-enoyl-[acyl-carrier protein] (n-C14:1) -> Acyl carrier protein + 1,2-ditetradec-7-enoyl-sn-glycerol 3-phosphate | cytosol | 2.3.1.51 | WP_020588792.1 | -
CDP-diacylglycerol synthetase (n-C14:1) | CTP + H+ + 1,2-ditetradec-7-enoyl-sn-glycerol 3-phosphate -> CDP-1,2-ditetradec-7-enoylglycerol + Diphosphate | cytosol | 2.7.7.41 | WP_020588377.1 | -
Phosphatidylglycerol synthase (n-C14:1) | CDP-1,2-ditetradec-7-enoylglycerol + Glycerol 3-phosphate -> CMP + H+ + Phosphatidylglycerophosphate (ditetradec-7-enoyl, n-C14:1) | cytosol | - | - | -
Phosphatidylglycerol phosphate phosphatase (n-C14:1) | H2O + Phosphatidylglycerophosphate (ditetradec-7-enoyl, n-C14:1) -> Phosphatidylglycerol (ditetradec-7-enoyl, n-C14:1) + Phosphate | cytosol | - | WP_020587226.1 | -
Phosphatidylserine syntase (n-C14:1) | CDP-1,2-ditetradec-7-enoylglycerol + L-Serine -> CMP + H+ + Phosphatidylserine (ditetradec-7-enoyl, n-C14:1) | cytosol | - | WP_020585929.1 | -
Phosphatidylserine decarboxylase (n-C14:1) | H+ + Phosphatidylserine (ditetradec-7-enoyl, n-C14:1) -> CO2 + Phosphatidylethanolamine (ditetradec-7-enoyl, n-C14:1) | cytosol | - | WP_020587905.1 or WP_020589170.1 | -
Glycerol-3-phosphate acyltransferase (C16:0) | Glycerol 3-phosphate + Palmitoyl-ACP (n-C16:0ACP) -> 1-hexadecanoyl-sn-glycerol 3-phosphate + Acyl carrier protein | cytosol | 2.3.1.15 | WP_020588991.1 or (WP_020586826.1 and WP_020588991.1) | -
1-hexadecanoyl-sn-glycerol 3-phosphate O-acyltransferase (n-C16:0) | 1-hexadecanoyl-sn-glycerol 3-phosphate + Palmitoyl-ACP (n-C16:0ACP) -> Acyl carrier protein + 1,2-dihexadecanoyl-sn-glycerol 3-phosphate | cytosol | 2.3.1.51 | WP_020586363.1 or WP_020588792.1 | -
CDP-diacylglycerol synthetase (n-C16:0) | CTP + H+ + 1,2-dihexadecanoyl-sn-glycerol 3-phosphate -> CDP-1,2-dihexadecanoylglycerol + Diphosphate | cytosol | 2.7.7.41 | WP_020588377.1 | -
Phosphatidylglycerol synthase (n-C16:0) | CDP-1,2-dihexadecanoylglycerol + Glycerol 3-phosphate -> CMP + H+ + Phosphatidylglycerophosphate (dihexadecanoyl, n-C16:0) | cytosol | 2.7.8.5 | - | -
Phosphatidylglycerol phosphate phosphatase (n-C16:0) | H2O + Phosphatidylglycerophosphate (dihexadecanoyl, n-C16:0) -> Phosphatidylglycerol (dihexadecanoyl, n-C16:0) + Phosphate | cytosol | 3.1.3.27 | WP_020587226.1 | -
Phosphatidylserine syntase (n-C16:0) | CDP-1,2-dihexadecanoylglycerol + L-Serine -> CMP + H+ + Phosphatidylserine (dihexadecanoyl, n-C16:0) | cytosol | 2.7.8.8 | WP_020585929.1 or WP_020588355.1 | -
Phosphatidylserine decarboxylase (n-C16:0) | H+ + Phosphatidylserine (dihexadecanoyl, n-C16:0) -> CO2 + Phosphatidylethanolamine (dihexadecanoyl, n-C16:0) | cytosol | 4.1.1.65 | WP_020587905.1 or WP_020589170.1 | -
Glycerol-3-phosphate acyltransferase (C16:1) | Glycerol 3-phosphate + Cis-hexadec-9-enoyl-[acyl-carrier protein] (n-C16:1) -> 1-hexadec-9-enoyl-sn-glycerol 3-phosphate + Acyl carrier protein | cytosol | 2.3.1.15 | WP_020588991.1 or (WP_020586826.1 and WP_020588991.1) | -
1-hexadec-7-enoyl-sn-glycerol 3-phosphate O-acyltransferase (n-C16:1) | 1-hexadec-9-enoyl-sn-glycerol 3-phosphate + Cis-hexadec-9-enoyl-[acyl-carrier protein] (n-C16:1) -> Acyl carrier protein + 1,2-dihexadec-9-enoyl-sn-glycerol 3-phosphate | cytosol | 2.3.1.51 | WP_020586363.1 or WP_020588792.1 | -
CDP-diacylglycerol synthetase (n-C16:1) | CTP + H+ + 1,2-dihexadec-9-enoyl-sn-glycerol 3-phosphate -> CDP-1,2-dihexadec-9-enoylglycerol + Diphosphate | cytosol | 2.7.7.41 | WP_020588377.1 | -
Phosphatidylglycerol synthase (n-C16:1) | CDP-1,2-dihexadec-9-enoylglycerol + Glycerol 3-phosphate -> CMP + H+ + Phosphatidylglycerophosphate (dihexadec-9-enoyl, n-C16:1) | cytosol | 2.7.8.5 | - | -
Phosphatidylglycerol phosphate phosphatase (n-C16:1) | H2O + Phosphatidylglycerophosphate (dihexadec-9-enoyl, n-C16:1) -> Phosphatidylglycerol (dihexadec-9-enoyl, n-C16:1) + Phosphate | cytosol | 3.1.3.27 | WP_020587226.1 | -
Phosphatidylserine syntase (n-C16:1) | CDP-1,2-dihexadec-9-enoylglycerol + L-Serine -> CMP + H+ + Phosphatidylserine (dihexadec-9-enoyl, n-C16:1) | cytosol | 2.7.8.8 | WP_020585929.1 or WP_020588355.1 | -
Phosphatidylserine decarboxylase (n-C16:1) | H+ + Phosphatidylserine (dihexadec-9-enoyl, n-C16:1) -> CO2 + Phosphatidylethanolamine (dihexadec-9enoyl, n-C16:1) | cytosol | 4.1.1.65 | WP_020587905.1 or WP_020589170.1 | -
Glycerol-3-phosphate acyltransferase (C18:0) | Glycerol 3-phosphate + Octadecanoyl-ACP (n-C18:0ACP) -> 1-octadecanoyl-sn-glycerol 3-phosphate + Acyl carrier protein | cytosol | 2.3.1.15 | WP_020588991.1 or (WP_020586826.1 and WP_020588991.1) | -
1-octadecanoyl-sn-glycerol 3-phosphate O-acyltransferase (n-C18:0) | 1-octadecanoyl-sn-glycerol 3-phosphate + Octadecanoyl-ACP (n-C18:0ACP) -> Acyl carrier protein + 1,2-dioctadecanoyl-sn-glycerol 3-phosphate | cytosol | 2.3.1.51 | WP_020586363.1 or WP_020588792.1 | -
CDP-diacylglycerol synthetase (n-C18:0) | CTP + H+ + 1,2-dioctadecanoyl-sn-glycerol 3-phosphate -> CDP-1,2-dioctadecanoylglycerol + Diphosphate | cytosol | 2.7.7.41 | WP_020588377.1 | -
Phosphatidylglycerol synthase (n-C18:0) | CDP-1,2-dioctadecanoylglycerol + Glycerol 3-phosphate -> CMP + H+ + Phosphatidylglycerophosphate (dioctadecanoyl, n-C18:0) | cytosol | 2.7.8.5 | - | -
Phosphatidylglycerol phosphate phosphatase (n-C18:0) | H2O + Phosphatidylglycerophosphate (dioctadecanoyl, n-C18:0) -> Phosphatidylglycerol (dioctadecanoyl, n-C18:0) + Phosphate | cytosol | 3.1.3.27 | WP_020587226.1 | -
Phosphatidylserine syntase (n-C18:0) | CDP-1,2-dioctadecanoylglycerol + L-Serine -> CMP + H+ + Phosphatidylserine (dioctadecanoyl, n-C18:0) | cytosol | 2.7.8.8 | WP_020585929.1 or WP_020588355.1 | -
Phosphatidylserine decarboxylase (n-C18:0) | H+ + Phosphatidylserine (dioctadecanoyl, n-C18:0) -> CO2 + Phosphatidylethanolamine (dioctadecanoyl, n-C18:0) | cytosol | 4.1.1.65 | WP_020587905.1 or WP_020589170.1 | -
Glycerol-3-phosphate acyltransferase (C18:1) | Glycerol 3-phosphate + Cis-octadec-11-enoyl-[acyl-carrier protein] (n-C18:1) -> 1-octadec-11-enoyl-sn-glycerol 3-phosphate + Acyl carrier protein | cytosol | 2.3.1.15 | WP_020588991.1 or (WP_020586826.1 and WP_020588991.1) | -
1-octadec-7-enoyl-sn-glycerol 3-phosphate O-acyltransferase (n-C18:1) | 1-octadec-11-enoyl-sn-glycerol 3-phosphate + Cis-octadec-11-enoyl-[acyl-carrier protein] (n-C18:1) -> Acyl carrier protein + 1,2-dioctadec-11-enoyl-sn-glycerol 3-phosphate | cytosol | 2.3.1.51 | WP_020586363.1 or WP_020588792.1 | -
CDP-diacylglycerol synthetase (n-C18:1) | CTP + H+ + 1,2-dioctadec-11-enoyl-sn-glycerol 3-phosphate -> CDP-1,2-dioctadec-11-enoylglycerol + Diphosphate | cytosol | 2.7.7.41 | WP_020588377.1 | -
Phosphatidylglycerol synthase (n-C18:1) | CDP-1,2-dioctadec-11-enoylglycerol + Glycerol 3-phosphate -> CMP + H+ + Phosphatidylglycerophosphate (dioctadec-11-enoyl, n-C18:1) | cytosol | 2.7.8.5 | - | -
Phosphatidylglycerol phosphate phosphatase (n-C18:1) | H2O + Phosphatidylglycerophosphate (dioctadec-11-enoyl, n-C18:1) -> Phosphatidylglycerol (dioctadec-11-enoyl, n-C18:1) + Phosphate | cytosol | 3.1.3.27 | WP_020587226.1 | -
Phosphatidylserine syntase (n-C18:1) | CDP-1,2-dioctadec-11-enoylglycerol + L-Serine -> CMP + H+ + Phosphatidylserine (dioctadec-11-enoyl, n-C18:1) | cytosol | 2.7.8.8 | WP_020585929.1 or WP_020588355.1 | -
Phosphatidylserine decarboxylase (n-C18:1) | H+ + Phosphatidylserine (dioctadec-11-enoyl, n-C18:1) -> CO2 + Phosphatidylethanolamine (dioctadec-11-enoyl, n-C18:1) | cytosol | 4.1.1.65 | WP_020587905.1 or WP_020589170.1 | -
Glycerol-3-phosphate dehydrogenase (NAD) | Glycerol 3-phosphate + NAD+ <-> Dihydroxyacetone phosphate + H+ + NADH | cytosol | 1.1.1.94 | WP_020588162.1 | -
Phosphatidylglycerol phosphate phosphatase (periplasm, n-C14:0) | H2O + Phosphatidylglycerophosphate (didodecanoyl, n-C12:0) -> Phosphatidylglycerol (didodecanoyl, n-C12:0) + Phosphate | periplasm | 3.1.3.27 | WP_020587226.1 | -
Cardiolipin synthase (periplasmic, n-C12:0) | 2 Phosphatidylglycerol (didodecanoyl, n-C12:0) <-> Cardiolipin (tetradodecanoyl, n-C12:0) + Glycerol | periplasm | - | WP_026259753.1 | -
Cardiolipin hydrolase (periplasm, n-C12:0) | Cardiolipin (tetradodecanoyl, n-C12:0) + H2O -> H+ + 1,2-didodecanoyl-sn-glycerol 3-phosphate + Phosphatidylglycerol (didodecanoyl, n-C12:0) | periplasm | - | - | -
Phospholipase A2 (phosphatidate, n-C12:0) (periplasm) | H2O + 1,2-didodecanoyl-sn-glycerol 3-phosphate -> 1-dodecanoyl-sn-glycerol 3-phosphate + Dodecanoate (n-C12:0) + H+ | periplasm | 3.1.1.4 | WP_020587926.1 | -
Lysophospholipase L1 (2-acylglycerophosphotidate, n-C12:0) (periplasm) | 1-dodecanoyl-sn-glycerol 3-phosphate + H2O -> Dodecanoate (n-C12:0) + Glycerol 3-phosphate + H+ | periplasm | 3.1.1.5 | WP_051085679.1 | -
Phospholipase A2 (phosphatidylglycerol, n-C12:0) (periplasm) | H2O + Phosphatidylglycerol (didodecanoyl, n-C12:0) -> 1-Acyl-sn-glycero-3-phosphoglycerol (n-C12:0) + Dodecanoate (n-C12:0) + H+ | periplasm | - | WP_020587926.1 | -
Lysophospholipase L1 (2-acylglycerophosphoglycerol, n-C12:0) (periplasm) | 1-Acyl-sn-glycero-3-phosphoglycerol (n-C12:0) + H2O -> Dodecanoate (n-C12:0) + Glycerophosphoglycerol + H+ | periplasm | - | WP_051085679.1 | -
Glycerophosphodiester phosphodiesterase (Glycerophosphoglycerol) | Glycerophosphoglycerol + H2O -> Glycerol + Glycerol 3-phosphate + H+ | periplasm | 3.1.4.46 | - | -
Cardiolipin synthase (periplasmic, n-C16:0) | 2 Phosphatidylglycerol (dihexadecanoyl, n-C16:0) <-> Cardiolipin (tetrahexadecanoyl, n-C16:0) + Glycerol | periplasm | - | WP_026259753.1 | -
Cardiolipin hydrolase (periplasm, n-C16:0) | Cardiolipin (tetrahexadecanoyl, n-C16:0) + H2O -> H+ + 1,2-dihexadecanoyl-sn-glycerol 3-phosphate + Phosphatidylglycerol (dihexadecanoyl, n-C16:0) | periplasm | - | - | -
Phospholipase A2 (phosphatidate, n-C16:0) (periplasm) | H2O + 1,2-dihexadecanoyl-sn-glycerol 3-phosphate -> 1-hexadecanoyl-sn-glycerol 3-phosphate + H+ + Hexadecanoate (n-C16:0) | periplasm | 3.1.1.4 | WP_020587926.1 | -
Lysophospholipase L1 (2-acylglycerophosphotidate, n-C16:0) (periplasm) | 1-hexadecanoyl-sn-glycerol 3-phosphate + H2O -> Glycerol 3-phosphate + H+ + Hexadecanoate (n-C16:0) | periplasm | 3.1.1.5 | WP_051085679.1 | -
Phospholipase A2 (phosphatidylglycerol, n-C16:0) (periplasm) | H2O + Phosphatidylglycerol (dihexadecanoyl, n-C16:0) -> 1-Acyl-sn-glycero-3-phosphoglycerol (n-C16:0) + H+ + Hexadecanoate (n-C16:0) | periplasm | - | WP_020587926.1 | -
Lysophospholipase L1 (2-acylglycerophosphoglycerol, n-C16:0) (periplasm) | 1-Acyl-sn-glycero-3-phosphoglycerol (n-C16:0) + H2O -> Glycerophosphoglycerol + H+ + Hexadecanoate (n-C16:0) | periplasm | - | WP_051085679.1 | -
Cardiolipin synthase (periplasmic, n-C16:1) | 2 Phosphatidylglycerol (dihexadec-9-enoyl, n-C16:1) <-> Cardiolipin (tetrahexadec-9-enoyl, n-C16:1) + Glycerol | periplasm | - | WP_026259753.1 | -
Cardiolipin hydrolase (periplasm, n-C16:1) | Cardiolipin (tetrahexadec-9-enoyl, n-C16:1) + H2O -> H+ + 1,2-dihexadec-9-enoyl-sn-glycerol 3-phosphate + Phosphatidylglycerol (dihexadec-9-enoyl, n-C16:1) | periplasm | - | - | -
Phospholipase A2 (phosphatidate, n-C16:1) (periplasm) | H2O + 1,2-dihexadec-9-enoyl-sn-glycerol 3-phosphate -> 1-hexadec-9-enoyl-sn-glycerol 3-phosphate + H+ + Hexadecenoate (n-C16:1) | periplasm | - | WP_020587926.1 | -
Lysophospholipase L1 (2-acylglycerophosphotidate, n-C16:1) (periplasm) | 1-hexadec-9-enoyl-sn-glycerol 3-phosphate + H2O -> Glycerol 3-phosphate + H+ + Hexadecenoate (n-C16:1) | periplasm | - | WP_051085679.1 | -
Phospholipase A2 (phosphatidylglycerol, n-C16:1) (periplasm) | H2O + Phosphatidylglycerol (dihexadec-9-enoyl, n-C16:1) -> 1-Acyl-sn-glycero-3-phosphoglycerol (n-C16:1) + H+ + Hexadecenoate (n-C16:1) | periplasm | - | WP_020587926.1 | -
Lysophospholipase L1 (2-acylglycerophosphoglycerol, n-C16:1) (periplasm) | 1-Acyl-sn-glycero-3-phosphoglycerol (n-C16:1) + H2O -> Glycerophosphoglycerol + H+ + Hexadecenoate (n-C16:1) | periplasm | - | WP_051085679.1 | -
Cardiolipin synthase (periplasmic, n-C18:0) | 2 Phosphatidylglycerol (dioctadecanoyl, n-C18:0) <-> Cardiolipin (tetraoctadecanoyl, n-C18:0) + Glycerol | periplasm | - | WP_026259753.1 | -
Cardiolipin hydrolase (periplasm, n-C18:0) | Cardiolipin (tetraoctadecanoyl, n-C18:0) + H2O -> H+ + 1,2-dioctadecanoyl-sn-glycerol 3-phosphate + Phosphatidylglycerol (dioctadecanoyl, n-C18:0) | periplasm | - | - | -
Phospholipase A2 (phosphatidate, n-C18:0) (periplasm) | H2O + 1,2-dioctadecanoyl-sn-glycerol 3-phosphate -> 1-octadecanoyl-sn-glycerol 3-phosphate + H+ + Octadecanoate (n-C18:0) | periplasm | 3.1.1.4 | WP_020587926.1 | -
Lysophospholipase L1 (2-acylglycerophosphotidate, n-C18:0) (periplasm) | 1-octadecanoyl-sn-glycerol 3-phosphate + H2O -> Glycerol 3-phosphate + H+ + Octadecanoate (n-C18:0) | periplasm | 3.1.1.5 | WP_051085679.1 | -
Phospholipase A2 (phosphatidylglycerol, n-C18:0) (periplasm) | H2O + Phosphatidylglycerol (dioctadecanoyl, n-C18:0) -> 1-Acyl-sn-glycero-3-phosphoglycerol (n-C18:0) + H+ + Octadecanoate (n-C18:0) | periplasm | - | WP_020587926.1 | -
Lysophospholipase L1 (2-acylglycerophosphoglycerol, n-C18:0) (periplasm) | 1-Acyl-sn-glycero-3-phosphoglycerol (n-C18:0) + H2O -> Glycerophosphoglycerol + H+ + Octadecanoate (n-C18:0) | periplasm | - | WP_051085679.1 | -
Cardiolipin synthase (periplasmic, n-C18:1) | 2 Phosphatidylglycerol (dioctadec-11-enoyl, n-C18:1) <-> Cardiolipin (tetraoctadec-11-enoyl, n-C18:1) + Glycerol | periplasm | - | WP_026259753.1 | -
Cardiolipin hydrolase (periplasm, n-C18:1) | Cardiolipin (tetraoctadec-11-enoyl, n-C18:1) + H2O -> H+ + 1,2-dioctadec-11-enoyl-sn-glycerol 3-phosphate + Phosphatidylglycerol (dioctadec-11-enoyl, n-C18:1) | periplasm | - | - | -
Phospholipase A2 (phosphatidate, n-C18:1) (periplasm) | H2O + 1,2-dioctadec-11-enoyl-sn-glycerol 3-phosphate -> 1-octadec-11-enoyl-sn-glycerol 3-phosphate + H+ + Octadecenoate (n-C18:1) | periplasm | - | WP_020587926.1 | -
Lysophospholipase L1 (2-acylglycerophosphotidate, n-C18:1) (periplasm) | 1-octadec-11-enoyl-sn-glycerol 3-phosphate + H2O -> Glycerol 3-phosphate + H+ + Octadecenoate (n-C18:1) | periplasm | - | WP_051085679.1 | -
Phospholipase A2 (phosphatidylglycerol, n-C18:1) (periplasm) | H2O + Phosphatidylglycerol (dioctadec-11-enoyl, n-C18:1) -> 1-Acyl-sn-glycero-3-phosphoglycerol (n-C18:1) + H+ + Octadecenoate (n-C18:1) | periplasm | - | WP_020587926.1 | -
Lysophospholipase L1 (2-acylglycerophosphoglycerol, n-C18:1) (periplasm) | 1-Acyl-sn-glycero-3-phosphoglycerol (n-C18:1) + H2O -> Glycerophosphoglycerol + H+ + Octadecenoate (n-C18:1) | periplasm | - | WP_051085679.1 | -
Phosphatidylglycerol phosphate phosphatase (periplasm, n-C14:0) | H2O + Phosphatidylglycerophosphate (ditetradecanoyl, n-C14:0) -> Phosphatidylglycerol (ditetradecanoyl, n-C14:0) + Phosphate | periplasm | - | WP_020587226.1 | -
Phospholipase A2 (phosphatidylglycerol, n-C14:0) (periplasm) | H2O + Phosphatidylglycerol (ditetradecanoyl, n-C14:0) -> 1-Acyl-sn-glycero-3-phosphoglycerol (n-C14:0) + H+ + Tetradecanoate (n-C14:0) | periplasm | - | WP_020587926.1 | -
Lysophospholipase L1 (2-acylglycerophosphoglycerol, n-C14:0) (periplasm) | 1-Acyl-sn-glycero-3-phosphoglycerol (n-C14:0) + H2O -> Glycerophosphoglycerol + H+ + Tetradecanoate (n-C14:0) | periplasm | - | WP_051085679.1 | -
Phosphatidylglycerol phosphate phosphatase (periplasm, n-C14:1) | H2O + Phosphatidylglycerophosphate (ditetradec-7-enoyl, n-C14:1) -> Phosphatidylglycerol (ditetradec-7-enoyl, n-C14:1) + Phosphate | periplasm | - | WP_020587226.1 | -
Phospholipase A2 (phosphatidylglycerol, n-C14:1) (periplasm) | H2O + Phosphatidylglycerol (ditetradec-7-enoyl, n-C14:1) -> 1-Acyl-sn-glycero-3-phosphoglycerol (n-C14:1) + H+ + Tetradecenoate (n-C14:1) | periplasm | - | WP_020587926.1 | -
Lysophospholipase L1 (2-acylglycerophosphoglycerol, n-C14:1) (periplasm) | 1-Acyl-sn-glycero-3-phosphoglycerol (n-C14:1) + H2O -> Glycerophosphoglycerol + H+ + Tetradecenoate (n-C14:1) | periplasm | - | WP_051085679.1 | -
Phosphatidylglycerol phosphate phosphatase (periplasm, n-C16:0) | H2O + Phosphatidylglycerophosphate (dihexadecanoyl, n-C16:0) -> Phosphatidylglycerol (dihexadecanoyl, n-C16:0) + Phosphate | periplasm | 3.1.3.27 | WP_020587226.1 | -
Phosphatidylglycerol phosphate phosphatase (periplasm, n-C16:1) | H2O + Phosphatidylglycerophosphate (dihexadec-9-enoyl, n-C16:1) -> Phosphatidylglycerol (dihexadec-9-enoyl, n-C16:1) + Phosphate | periplasm | 3.1.3.27 | WP_020587226.1 | -
Phosphatidylglycerol phosphate phosphatase (periplasm, n-C18:0) | H2O + Phosphatidylglycerophosphate (dioctadecanoyl, n-C18:0) -> Phosphatidylglycerol (dioctadecanoyl, n-C18:0) + Phosphate | periplasm | 3.1.3.27 | WP_020587226.1 | -
Phosphatidylglycerol phosphate phosphatase (periplasm, n-C18:1) | H2O + Phosphatidylglycerophosphate (dioctadec-11-enoyl, n-C18:1) -> Phosphatidylglycerol (dioctadec-11-enoyl, n-C18:1) + Phosphate | periplasm | 3.1.3.27 | WP_020587226.1 | -
Phospholipase A2 (phosphatidate, n-C14:0) (periplasm) | H2O + 1,2-ditetradecanoyl-sn-glycerol 3-phosphate -> 1-tetradecanoyl-sn-glycerol 3-phosphate + H+ + Tetradecanoate (n-C14:0) | periplasm | 3.1.1.4 | WP_020587926.1 | -
Lysophospholipase L1 (2-acylglycerophosphotidate, n-C14:0) (periplasm) | 1-tetradecanoyl-sn-glycerol 3-phosphate + H2O -> Glycerol 3-phosphate + H+ + Tetradecanoate (n-C14:0) | periplasm | 3.1.1.5 | WP_051085679.1 | -
Phospholipase A2 (phosphatidate, n-C14:1) (periplasm) | H2O + 1,2-ditetradec-7-enoyl-sn-glycerol 3-phosphate -> 1-tetradec-7-enoyl-sn-glycerol 3-phosphate + H+ + Tetradecenoate (n-C14:1) | periplasm | 3.1.1.4 | WP_020587926.1 | -
Lysophospholipase L1 (2-acylglycerophosphotidate, n-C14:1) (periplasm) | 1-tetradec-7-enoyl-sn-glycerol 3-phosphate + H2O -> Glycerol 3-phosphate + H+ + Tetradecenoate (n-C14:1) | periplasm | 3.1.1.5 | WP_051085679.1 | -
Phospholipase A2 (phosphatidylethanolamine, n-C12:0) (periplasm) | H2O + Phosphatidylethanolamine (didodecanoyl, n-C12:0) -> 1-Acyl-sn-glycero-3-phosphoethanolamine (n-C12:0) + Dodecanoate (n-C12:0) + H+ | periplasm | - | WP_020587926.1 | -
Lysophospholipase L1 (2-acylglycerophosphoethanolamine, n-C12:0) (periplasm) | 1-Acyl-sn-glycero-3-phosphoethanolamine (n-C12:0) + H2O -> Dodecanoate (n-C12:0) + Sn-Glycero-3-phosphoethanolamine + H+ | periplasm | - | WP_051085679.1 | -
Phospholipase A2 (phosphatidylethanolamine, n-C14:0) (periplasm) | H2O + Phosphatidylethanolamine (ditetradecanoyl, n-C14:0) -> 1-Acyl-sn-glycero-3-phosphoethanolamine (n-C14:0) + H+ + Tetradecanoate (n-C14:0) | periplasm | - | WP_020587926.1 | -
Lysophospholipase L1 (2-acylglycerophosphoethanolamine, n-C14:0) (periplasm) | 1-Acyl-sn-glycero-3-phosphoethanolamine (n-C14:0) + H2O -> Sn-Glycero-3-phosphoethanolamine + H+ + Tetradecanoate (n-C14:0) | periplasm | - | WP_051085679.1 | -
Phospholipase A2 (phosphatidylethanolamine, n-C14:1) (periplasm) | H2O + Phosphatidylethanolamine (ditetradec-7-enoyl, n-C14:1) -> 1-Acyl-sn-glycero-3-phosphoethanolamine (n-C14:1) + H+ + Tetradecenoate (n-C14:1) | periplasm | - | WP_020587926.1 | -
Lysophospholipase L1 (2-acylglycerophosphoethanolamine, n-C14:1) (periplasm) | 1-Acyl-sn-glycero-3-phosphoethanolamine (n-C14:1) + H2O -> Sn-Glycero-3-phosphoethanolamine + H+ + Tetradecenoate (n-C14:1) | periplasm | - | WP_051085679.1 | -
Phospholipase A2 (phosphatidylethanolamine, n-C16:0) (periplasm) | H2O + Phosphatidylethanolamine (dihexadecanoyl, n-C16:0) -> 1-Acyl-sn-glycero-3-phosphoethanolamine (n-C16:0) + H+ + Hexadecanoate (n-C16:0) | periplasm | - | WP_020587926.1 | -
Lysophospholipase L1 (2-acylglycerophosphoethanolamine, n-C16:0) (periplasm) | 1-Acyl-sn-glycero-3-phosphoethanolamine (n-C16:0) + H2O -> Sn-Glycero-3-phosphoethanolamine + H+ + Hexadecanoate (n-C16:0) | periplasm | - | WP_051085679.1 | -
Phospholipase A2 (phosphatidylethanolamine, n-C16:1) (periplasm) | H2O + Phosphatidylethanolamine (dihexadec-9enoyl, n-C16:1) -> 1-Acyl-sn-glycero-3-phosphoethanolamine (n-C16:1) + H+ + Hexadecenoate (n-C16:1) | periplasm | - | WP_020587926.1 | -
Lysophospholipase L1 (2-acylglycerophosphoethanolamine, n-C16:1) (periplasm) | 1-Acyl-sn-glycero-3-phosphoethanolamine (n-C16:1) + H2O -> Sn-Glycero-3-phosphoethanolamine + H+ + Hexadecenoate (n-C16:1) | periplasm | - | WP_051085679.1 | -
Phospholipase A2 (phosphatidylethanolamine, n-C18:0) (periplasm) | H2O + Phosphatidylethanolamine (dioctadecanoyl, n-C18:0) -> 1-Acyl-sn-glycero-3-phosphoethanolamine (n-C18:0) + H+ + Octadecanoate (n-C18:0) | periplasm | - | WP_020587926.1 | -
Lysophospholipase L1 (2-acylglycerophosphoethanolamine, n-C18:0) (periplasm) | 1-Acyl-sn-glycero-3-phosphoethanolamine (n-C18:0) + H2O -> Sn-Glycero-3-phosphoethanolamine + H+ + Octadecanoate (n-C18:0) | periplasm | - | WP_051085679.1 | -
Phospholipase A2 (phosphatidylethanolamine, n-C18:1) (periplasm) | H2O + Phosphatidylethanolamine (dioctadec-11-enoyl, n-C18:1) -> 1-Acyl-sn-glycero-3-phosphoethanolamine (n-C18:1) + H+ + Octadecenoate (n-C18:1) | periplasm | - | WP_020587926.1 | -
Lysophospholipase L1 (2-acylglycerophosphoethanolamine, n-C18:1) (periplasm) | 1-Acyl-sn-glycero-3-phosphoethanolamine (n-C18:1) + H2O -> Sn-Glycero-3-phosphoethanolamine + H+ + Octadecenoate (n-C18:1) | periplasm | - | WP_051085679.1 | -

Genes: WP_020586363.1, WP_020588792.1, WP_026259753.1, WP_020588377.1, WP_020588991.1, WP_020586826.1, WP_020588162.1, WP_020585565.1, WP_020589364.1, WP_051085679.1, WP_020587226.1, WP_020587926.1, WP_020587905.1, WP_020589170.1, WP_020585929.1, WP_020588355.1

Subsystem: Glycerophospholipid metabolism